One subsystem of EMBL GEMs Mycobacterium rutilum DSM 45405, a genome-scale metabolic model of Mycobacterium rutilum DSM 45405: 4 reactions and 5 genes.
The model file names no subsystems; reactions are grouped by the subsystem or pathway that their identifiers have in BiGG, VMH, KEGG or MetaCyc, so a group may be only a fragment of its pathway.

reaction | equation | compartment | EC | gene rule | PMID
D Fructose 1 phosphate D glyceraldehyde 3 phosphate lyase | D-Fructose 1-phosphate <-> Dihydroxyacetone phosphate + D-Glyceraldehyde | cytosol | 4.1.2.13 | WP_083409379.1 | -
Mannose 1 phosphate guanylyltransferase | GTP + H+ + D-Mannose 1-phosphate -> GDP-D-mannose + Diphosphate | cytosol | 2.7.7.13 | WP_083409919.1 | -
L-rhamnose transport via proton symport | H+ [extracellular space] + L-Rhamnose [extracellular space] -> H+ [cytosol] + L-Rhamnose [cytosol] | several | - | WP_083409987.1 | -
D sorbitol dehydrogenase  D fructose producing | NAD+ + D-Sorbitol -> D-Fructose + H+ + NADH | cytosol | 1.1.1.15 | WP_083407393.1 or WP_083410399.1 | -

Subsystem: Fructose and mannose metabolism